tRNA modification in Phascolarctobacterium faecium JCM 30894

Genome GCF_003945365.1 (Negativicutes); 35 of 67 orthologous groups present.

- DusA, tRNA-dihydrouridine synthase (COG0042; EC 1.3.1.91): PFJ30894_RS11700 (WP_125669892.1, 325 aa)
- MiaA, tRNA A37 N6-isopentenylltransferase MiaA (COG0324; EC 2.5.1.75): PFJ30894_RS08490 (WP_125669562.1, 309 aa)
- MiaB, tRNA A37 methylthiotransferase MiaB (COG0621; EC 2.8.4.3): PFJ30894_RS06535 (WP_021717588.1, 436 aa), PFJ30894_RS08250 (WP_125669535.1, 444 aa), PFJ30894_RS08510 (WP_125669566.1, 441 aa)
- TsaB, tRNA A37 threonylcarbamoyladenosine modification protein TsaB (COG1214): PFJ30894_RS11190 (WP_021717019.1, 230 aa)
- TsaC, tRNA A37 threonylcarbamoyladenosine synthetase subunit TsaC/SUA5/YrdC (COG0009; EC 2.7.7.87): PFJ30894_RS03925 (WP_113077766.1, 364 aa)
- TsaD, tRNA A37 threonylcarbamoyltransferase TsaD (COG0533; EC 2.3.1.234): PFJ30894_RS07235 (WP_113077088.1, 319 aa), PFJ30894_RS11180 (WP_125669852.1, 337 aa)
- TsaE, tRNA A37 threonylcarbamoyladenosine biosynthesis protein TsaE (COG0802): PFJ30894_RS11195 (WP_021717018.1, 156 aa)
- TcdA, tRNA A37 threonylcarbamoyladenosine dehydratase (COG1179): PFJ30894_RS01525 (WP_113077894.1, 213 aa), PFJ30894_RS08935 (WP_125669623.1, 229 aa)
- TrmB, tRNA G46 N7-methylase TrmB (COG0220; EC 2.1.1.33): PFJ30894_RS01205 (WP_021719102.1, 212 aa)
- TrmD, tRNA G37 N-methylase TrmD (COG0336; EC 2.1.1.228): PFJ30894_RS06290 (WP_231997868.1, 252 aa)
- MnmA, tRNA U34 2-thiouridine synthase MnmA/TrmU, contains the PP-loop ATPase domain (COG0482; EC 2.8.1.13): PFJ30894_RS01740 (WP_125668866.1, 362 aa)
- MnmE, tRNA U34 5-carboxymethylaminomethyl modifying GTPase MnmE/TrmE (COG0486): PFJ30894_RS02205 (WP_125668910.1, 467 aa)
- MnmG, tRNA U34 5-carboxymethylaminomethyl modifying enzyme MnmG/GidA (COG0445): PFJ30894_RS02210 (WP_125668911.1, 626 aa)
- PcnB, tRNA nucleotidyltransferase/poly(A) polymerase (COG0617; EC 2.7.7.72): PFJ30894_RS04875 (WP_125669185.1, 500 aa)
- QueA, S-adenosylmethionine:tRNA-ribosyltransferase-isomerase (queuine synthetase) (COG0809; EC 2.4.99.17): PFJ30894_RS06670 (WP_113077150.1, 342 aa)
- QueC, 7-cyano-7-deazaguanine synthase (queuosine biosynthesis) (COG0603; EC 6.3.4.20): PFJ30894_RS00945 (WP_021719047.1, 225 aa)
- QueD, 6-pyruvoyl-tetrahydropterin synthase (COG0720; EC 4.1.2.50): PFJ30894_RS00495 (WP_021718125.1, 187 aa), PFJ30894_RS06795 (WP_021717639.1, 119 aa)
- QueE, 7-carboxy-7-deazaguanine synthase NrdG/QueE (COG0602; EC:4.3.99.3): PFJ30894_RS03755 (WP_113077966.1, 175 aa), PFJ30894_RS10095 (WP_021717423.1, 162 aa)
- QueFC, NADPH-dependent 7-cyano-7-deazaguanine reductase QueF, C-terminal domain (COG0780; EC 1.7.1.13): PFJ30894_RS09850 (WP_113077642.1, 165 aa)
- SpoU, tRNA G18 (ribose-2'-O)-methylase SpoU (COG0566; EC 2.1.1.34): PFJ30894_RS05045 (WP_125669202.1, 248 aa), PFJ30894_RS05730 (WP_125669245.1, 270 aa), PFJ30894_RS06855 (WP_125669367.1, 268 aa)
- TadA, tRNA(Arg) A34 adenosine deaminase TadA (COG0590; EC 3.5.4.33): PFJ30894_RS11555 (WP_227203053.1, 169 aa)
- RluF, tRNA(Tyr)-35 pseudouridylate synthase RluF (COG1187): PFJ30894_RS08060 (WP_021718469.1, 242 aa)
- Tgt, Queuine/archaeosine tRNA-ribosyltransferase (COG0343; EC 2.4.2.29): PFJ30894_RS06675 (WP_021717615.1, 370 aa)
- TilS, tRNA(Ile)-lysidine synthase TilS/MesJ or tRNA-C32 2-thiocytidine synthase TtcA (COG0037; EC 6.3.4.19;EC 2.8.1.-): PFJ30894_RS01035 (WP_125668805.1, 263 aa), PFJ30894_RS11730 (WP_125669894.1, 471 aa)
- TmcAL, tRNA(Met) C34-N4-acetylcytidine synthase TmcAL (COG1323; EC 6.3.4.-): PFJ30894_RS06160 (WP_021717225.1, 405 aa)
- Trm4, tRNA-C34 or C48 C5-methylase Trm4/Trm9 (COG0144; EC:2.1.1.229;EC 2.1.1.-): PFJ30894_RS07825 (WP_227202256.1, 455 aa)
- TrmA, tRNA/tmRNA/rRNA uracil-C5-methylase, TrmA/RlmC/RlmD family (COG2265; EC 2.1.1.35;EC 2.1.1.189;EC 2.1.1.190): PFJ30894_RS06845 (WP_021717649.1, 458 aa)
- TrmFO, Folate-dependent tRNA-U54 methylase TrmFO/GidA (COG1206; EC 2.1.1.74): PFJ30894_RS08010 (WP_021718459.1, 441 aa), PFJ30894_RS10790 (WP_125669809.1, 426 aa)
- CmoM, tRNA-U34 5-carboxymethoxyuridine methylase CmoM (COG2227; EC:2.1.1.-): PFJ30894_RS11645 (WP_125669889.1, 257 aa)
- TapT, tRNA-U47 aminocarboxypropyltransferase TapT (COG1187; EC:2.5.1.25): PFJ30894_RS08060 (WP_021718469.1, 242 aa)
- TrmK, tRNA-A22 N1-methylase (COG2384; EC 2.1.1.217): PFJ30894_RS09970 (WP_167457065.1, 232 aa)
- TrmL, tRNA(Leu) C34 or U34 (ribose-2'-O)-methylase TrmL, contains SPOUT domain (COG0219; EC 2.1.1.207): PFJ30894_RS06790 (WP_125669354.1, 154 aa)
- TrmN6, tRNA1(Val) A37 N6-methylase TrmN6 (COG4123; EC 2.1.1.223): PFJ30894_RS01915 (WP_044491698.1, 242 aa)
- TruA, tRNA-U38,U39,U40 pseudouridine synthase TruA (COG0101; EC 5.4.99.12): PFJ30894_RS05445 (WP_113077247.1, 258 aa)
- TruB, tRNA-U55 pseudouridine synthase TruB (COG0130; EC 5.4.99.25): PFJ30894_RS07740 (WP_125669497.1, 294 aa)
Not found in this genome: MiaE (COG4445), Bud32 (COG3642), Pcc1 (COG2892), Trm11 (COG1041), MnmC (COG4121), QueG (COG1600), CCA1 (COG1746), Cgi121 (COG1617), Gcd14 (COG2519), Pus10 (COG1258), SEN2 (COG1676), SelU (COG2603), Tan1 (COG1818), Thg1 (COG4021), TiaS (COG1571), TmcA (COG1444), Trl1 (COG5324), Trm5 (COG2520), Trm7 (COG0293), TrmJ (COG0565), Dcm (COG0270), CmoB (COG0500), TrmO (COG1720), TrmR (COG4122), TrmY (COG1901), Trm1 (COG1867), Trm10 (COG2419), Trm14 (COG0116), TruD (COG0585), Tyw1 (COG0731), Tyw3 (COG1590),  (COG2117)
